Organism: Mus musculus (translated from human by orthology)
Evidence: text mining, prediction, high-throughput screens or automatic expansion of pathway diagrams; not curated as such by hand

Text-mined or predicted regulation:
1. Fos (Protein c-Fos) regulates transcription of [this gene product] [PAZAR, DoRothEA confidence D; PMID 20139302]
2. Transcription factors without a cited paper, each regulates transcription of [this gene product]: Ctcf, Ets1, Foxa1, Gata3, Hnf4a, Spi1, Tfap2c, Vdr [PAZAR, DoRothEA confidence D]; E2f4 [ARACNe-GTEx, PAZAR, DoRothEA confidence D]; Sp1, Srf [ENCODE-proximal]

Target: Tbc1d10b
Identifier: Q8BHL3
Protein name: TBC1 domain family member 10B